Organism: Rattus norvegicus (translated from human by orthology)
Modification: phosphorylation

Substrates and sites (the sources may list a subunit or partner of the modifying enzyme):
1. Mapk1: Tyr185 [NCI-PID, SIGNOR; PMID 10206983, 10702794, 16226275]
2. Mapk14: Tyr182 [SIGNOR; PMID 10206983]

Enzyme: Ptpn7
Protein name: Tyrosine-protein phosphatase non-receptor type 7